L-tryptophan biosynthesis in Sclerotinia sclerotiorum 1980 UF-70

Class: Amino-acid biosynthesis. Proteins placed by automatic annotation (unreviewed entries).

Sub-pathway: L-tryptophan from chorismate
Step 4 of 5: indole-3-glycerol-phosphate synthase (EC 4.1.1.48); phosphoribosylanthranilate isomerase (EC 5.3.1.24); anthranilate synthase (EC 4.1.3.27). Genes: SS1G_12347 (A7F349)
  1-(2-carboxyphenylamino)-1-deoxy-D-ribulose 5-phosphate + H(+) = (1S,2R)-1-C-(indol-3-yl)glycerol 3-phosphate + CO2 + H2O [RHEA:23476]
  N-(5-phospho-beta-D-ribosyl)anthranilate = 1-(2-carboxyphenylamino)-1-deoxy-D-ribulose 5-phosphate [RHEA:21540]
  chorismate + L-glutamine = anthranilate + pyruvate + L-glutamate + H(+) [RHEA:21732]
Step 5 of 5: tryptophan synthase (EC 4.2.1.20). Genes: SS1G_08114 (A7ES09)
  (1S,2R)-1-C-(indol-3-yl)glycerol 3-phosphate + L-serine = D-glyceraldehyde 3-phosphate + L-tryptophan + H2O [RHEA:10532]
